# Selenocompound metabolism - Guillardia theta
KEGG pathway gtt00450
Organism: Guillardia theta (Eukaryotes > Protists > other Eukaryota > Cryptomonads)
Derived from the reference map by orthology, which does not show that the pathway is active here.
Class: Metabolism > Metabolism of other amino acids

Reactions
Hydrogen selenide => Selenophosphoric acid. ATP + Hydrogen selenide + H2O <=> AMP + Selenophosphoric acid + Orthophosphate (R03595, EC 2.7.9.3). Catalysed by selenide, water dikinase: GUITHDRAFT_63180.
O-Phosphoseryl-tRNA(Sec) + Selenophosphoric acid => L-Selenocysteinyl-tRNA(Sec). O-Phosphoseryl-tRNA(Sec) + Selenophosphoric acid + H2O <=> L-Selenocysteinyl-tRNA(Sec) + 2 Orthophosphate (R08224, EC 2.9.1.2). Catalysed by O-phospho-L-seryl-tRNASec:L-selenocysteinyl-tRNA synthase: GUITHDRAFT_147508.
Selenate => Adenylyl selenate. ATP + Selenate <=> Diphosphate + Adenylyl selenate (R04929, EC 2.7.7.4). Catalysed by sulfate adenylyltransferase: GUITHDRAFT_156858, GUITHDRAFT_159102.
Se-Methyl-L-selenocysteine => Methaneselenol. Se-Methyl-L-selenocysteine + H2O <=> Pyruvate + Ammonia + Methaneselenol (R09366, EC 4.4.1.13). Catalysed by kynurenine---oxoglutarate transaminase / cysteine-S-conjugate beta-lyase / glutamine---phenylpyruvate transaminase: GUITHDRAFT_159025.
Se-Methyl-L-selenocysteine => Methylselenopyruvate. Se-Methyl-L-selenocysteine + 4-Methylthio-2-oxobutanoic acid <=> Methylselenopyruvate + L-Methionine (R09373, EC 2.6.1.-). Catalysed by kynurenine---oxoglutarate transaminase / cysteine-S-conjugate beta-lyase / glutamine---phenylpyruvate transaminase: GUITHDRAFT_159025.
L-Selenocystathionine => Selenohomocysteine. L-Selenocystathionine + H2O <=> Selenohomocysteine + Ammonia + Pyruvate (R04941, EC 4.4.1.13). Catalysed by kynurenine---oxoglutarate transaminase / cysteine-S-conjugate beta-lyase / glutamine---phenylpyruvate transaminase: GUITHDRAFT_159025; cysteine-S-conjugate beta-lyase: GUITHDRAFT_114808, GUITHDRAFT_132564, GUITHDRAFT_157916.
Selenohomocysteine => L-Selenomethionine. Selenohomocysteine + 5-Methyltetrahydropteroyltri-L-glutamate <=> L-Selenomethionine + Tetrahydropteroyltri-L-glutamate (R09365, EC 2.1.1.13). Catalysed by 5-methyltetrahydrofolate--homocysteine methyltransferase: GUITHDRAFT_159764.
L-Selenomethionine => Selenomethionyl-tRNA(Met). ATP + L-Selenomethionine + tRNA(Met) <=> AMP + Diphosphate + Selenomethionyl-tRNA(Met) (R04773, EC 6.1.1.10). Catalysed by methionyl-tRNA synthetase: GUITHDRAFT_46085, GUITHDRAFT_85890, GUITHDRAFT_97816.
Selenite => Hydrogen selenide. Hydrogen selenide + 3 NADP+ + 3 H2O <=> Selenite + 3 NADPH + 5 H+ (R03596, EC 1.8.1.9). Catalysed by thioredoxin reductase (NADPH): GUITHDRAFT_65355, GUITHDRAFT_71118, GUITHDRAFT_90077.
L-Seryl-tRNA(Sec) => O-Phosphoseryl-tRNA(Sec). L-Seryl-tRNA(Sec) + ATP <=> O-Phosphoseryl-tRNA(Sec) + ADP (R08223, EC 2.7.1.164). Catalysed by O-phosphoseryl-tRNA(Sec) kinase: GUITHDRAFT_105125.
Methylselenic acid => Methaneselenol. 2 NADPH + 2 H+ + Methylselenic acid <=> 2 NADP+ + 2 H2O + Methaneselenol (R09372, EC 1.8.1.9). Catalysed by thioredoxin reductase (NADPH): GUITHDRAFT_65355, GUITHDRAFT_71118, GUITHDRAFT_90077.
